Biotin biosynthesis in Desulfarculus baarsii DSM 2075

Genome GCF_000143965.1 (Thermodesulfobacteriota); 6 of 8 orthologous groups present.

- UbiE, Ubiquinone/menaquinone biosynthesis C-methylase UbiE/MenG (COG2226): DEBA_RS00485 (WP_013256933.1, 203 aa), DEBA_RS00940 (WP_013257025.1, 210 aa), DEBA_RS02030 (WP_013257237.1, 268 aa), DEBA_RS02650 (WP_013257358.1, 186 aa), DEBA_RS05130 (WP_013257851.1, 228 aa), DEBA_RS05230 (WP_013257870.1, 234 aa), DEBA_RS05925 (WP_222832042.1, 175 aa), DEBA_RS05965 (WP_013258016.1, 273 aa), DEBA_RS07530 (WP_013258324.1, 340 aa), DEBA_RS08415 (WP_013258504.1, 345 aa), DEBA_RS08490 (WP_222831998.1, 175 aa), DEBA_RS09430 (WP_013258694.1, 226 aa), DEBA_RS13970 (WP_013259599.1, 240 aa), DEBA_RS16785 (WP_013257532.1, 264 aa), DEBA_RS16855 (WP_013257944.1, 218 aa), DEBA_RS17075 (WP_013258763.1, 354 aa), DEBA_RS17120 (WP_013258974.1, 225 aa), DEBA_RS17135 (WP_187288546.1, 267 aa), DEBA_RS17460 (WP_083779052.1, 330 aa), DEBA_RS17860 (WP_187288562.1, 418 aa)
- BioF, 7-keto-8-aminopelargonate synthetase (COG0156; EC 2.3.1.47): DEBA_RS03025 (WP_013257434.1, 399 aa)
  6-carboxyhexanoyl-[ACP] + L-alanine + H(+) = (8S)-8-amino-7-oxononanoate + holo-[ACP] + CO2
- BioA, Adenosylmethionine-8-amino-7-oxononanoate aminotransferase (COG0161; EC 2.6.1.62): DEBA_RS03020 (WP_013257433.1, 445 aa)
  (8S)-8-amino-7-oxononanoate + S-adenosyl-L-methionine = S-adenosyl-4-methylsulfanyl-2-oxobutanoate + (7R,8S)-7,8-diammoniononanoate
- BioD, Dethiobiotin synthetase (COG0132; EC 6.3.3.3): DEBA_RS03030 (WP_013257435.1, 246 aa)
  (7R,8S)-7,8-diammoniononanoate + CO2 + ATP = (4R,5S)-dethiobiotin + ADP + phosphate + 3 H(+)
- BioB, Biotin synthase (COG0502; EC 2.8.1.6): DEBA_RS03015 (WP_013257432.1, 331 aa)
  (4R,5S)-dethiobiotin + (sulfur carrier)-SH + 2 reduced [2Fe-2S]-[ferredoxin] + 2 S-adenosyl-L-methionine = (sulfur carrier)-H + biotin + 2 5'-deoxyadenosine + 2 L-methionine + 2 oxidized [2Fe-2S]-[ferredoxin]
- BirA2, Biotin-protein ligase (COG0340; EC 6.3.4.15): DEBA_RS01030 (WP_013257041.1, 333 aa)
  biotin + L-lysyl-[protein] + ATP = N(6)-biotinyl-L-lysyl-[protein] + AMP + diphosphate + H(+)
Not found in this genome: CypX (COG2124), BioW (COG1424)
